# Coenzyme metabolism > iron-sulfur cluster assembly machinery > plastidial SUF system > assembly phase > SUF-SE sulfur transfer complex > cysteine desulfurase component NFS2

Organism: Fragaria vesca
Source: MapMan bin assignment (PLAZA 5.0)

Genes assigned to this bin (2):
- FvH4_7g04510
- FvH4_7g04540

Identifier: 7.11.1.1.2.1
Parent bin: Coenzyme metabolism > iron-sulfur cluster assembly machinery > plastidial SUF system > assembly phase > SUF-SE sulfur transfer complex
